Butanoate metabolism - Gemella morbillorum
KEGG pathway gmo00650
Organism: Gemella morbillorum (Prokaryotes > Bacteria > Bacilli > Gemella)
Genes are placed on KEGG's reference pathway by orthology. The organism may not use every step.
Class: Metabolism > Carbohydrate metabolism

Reactions
  Acetyl-CoA <=> Acetoacetyl-CoA. 2 Acetyl-CoA <=> CoA + Acetoacetyl-CoA (R00238, EC 2.3.1.9). Catalysed by acetyl-CoA C-acetyltransferase: thlA (NCTC11323_00066).
  Acetoacetyl-CoA + Acetyl-CoA => (S)-3-Hydroxy-3-methylglutaryl-CoA. (S)-3-Hydroxy-3-methylglutaryl-CoA + CoA <=> Acetyl-CoA + H2O + Acetoacetyl-CoA (R01978, EC 2.3.3.10). Catalysed by hydroxymethylglutaryl-CoA synthase: pksG (NCTC11323_00065).
  Acetone <=> Propan-2-ol. Acetone + NADPH + H+ <=> Propan-2-ol + NADP+ (R01550, EC 1.1.1.80). Catalysed by isopropanol dehydrogenase (NADP+): adh (NCTC11323_00742).
  Pyruvate => Acetyl-CoA. Acetyl-CoA + Formate <=> CoA + Pyruvate (R00212, EC 2.3.1.54). Catalysed by formate C-acetyltransferase: pflB (NCTC11323_01193).
  Pyruvate => Acetyl-CoA. 2 Reduced ferredoxin + Acetyl-CoA + CO2 + 2 H+ <=> 2 Oxidized ferredoxin + Pyruvate + CoA (R01196, EC 1.2.7.11). Catalysed by 2-oxoglutarate/2-oxoacid ferredoxin oxidoreductase subunit alpha: NCTC11323_00409; 2-oxoglutarate/2-oxoacid ferredoxin oxidoreductase subunit beta: porB (NCTC11323_00410).
  Butanal => Butanoyl-CoA. Butanal + CoA + NAD+ <=> Butanoyl-CoA + NADH + H+ (R01172, EC 1.2.1.10). Catalysed by acetaldehyde dehydrogenase / alcohol dehydrogenase: adhE (NCTC11323_01229).
